Protein homeostasis > protein quality control > mitochondrial Hsp70 chaperone system
Coffea canephora, MapMan bin assignment (PLAZA 5.0)

Identifier: 19.1.3
Parent bin: Protein homeostasis > protein quality control
Child terms with annotated genes: Protein homeostasis > protein quality control > mitochondrial Hsp70 chaperone system > chaperone (mtHsc70) (2); Protein homeostasis > protein quality control > mitochondrial Hsp70 chaperone system > co-chaperone (Hsp40) (2); Protein homeostasis > protein quality control > mitochondrial Hsp70 chaperone system > nucleotide exchange factor (MGE) (1)

Protein homeostasis > protein quality control > mitochondrial Hsp70 chaperone system > chaperone (mtHsc70) (2):
- Cc07_g07860
- Cc02_g20600

Protein homeostasis > protein quality control > mitochondrial Hsp70 chaperone system > co-chaperone (Hsp40) (2):
Cc10_g15410, Cc02_g27440

Protein homeostasis > protein quality control > mitochondrial Hsp70 chaperone system > nucleotide exchange factor (MGE) (1):
- Cc05_g14280
